Isoquinoline alkaloid biosynthesis in Pelotomaculum thermopropionicum (strain DSM 13744 / JCM 10971 / SI)
Subsystem of Path2Models BMID000000141102, a genome-scale metabolic model of Pelotomaculum thermopropionicum (strain DSM 13744 / JCM 10971 / SI). It holds 2 reactions and 3 genes.
The model assigns no subsystems; reactions are grouped by the KEGG pathway of their KEGG reaction, so a group may be only a fragment of its pathway. Arrows are two-way because the pipeline did not curate directions.

- 2-oxoglutarate + L-tyrosine zwitterion <-> 3-(4-hydroxyphenyl)pyruvate + L-glutamate in the intracellular. L-tyrosine:2-oxoglutarate aminotransferase (EC 2.6.1.1, 2.6.1.5, 2.6.1.57, 2.6.1.9), encoded by PTH_1421 or PTH_1798 or PTH_2537.
- H(+) + H2O + dioxygen + L-tyrosine zwitterion <-> H(+) + NH4(+) + 3-(4-hydroxyphenyl)pyruvate + hydrogen peroxide in the intracellular. L-Tyrosine:oxygen oxidoreductase (deaminating) (EC 1.4.3.2), encoded by PTH_1421 or PTH_1798 or PTH_2537.